# Cell cycle organisation > DNA replication > telomere replication

Organism: Malus domestica
Source: MapMan bin assignment (PLAZA 5.0)

Cell cycle organisation > DNA replication > telomere replication > telomerase ribonucleoprotein complex (4):
- MD06G1227400
- MD07G1010300
- MD10G1089700
- MD13G1006200

Cell cycle organisation > DNA replication > telomere replication > telomere integrity maintenance complex (5):
- MD03G1260600
- MD04G1197300
- MD08G1060500
- MD12G1210100
- MD15G1065600

Cell cycle organisation > DNA replication > telomere replication > telomeric dsDNA-binding protein (13):
- MD17G1168700
- MD04G1130300
- MD03G1089900
- MD12G1143400
- MD07G1200400
- MD11G1099200
- MD09G1134000
- MD01G1135700
- MD11G1054300
- MD09G1184800
- MD15G1066500
- MD12G1115600
- MD03G1052200

Identifier: 13.2.5
Parent bin: Cell cycle organisation > DNA replication
Child terms with annotated genes: Cell cycle organisation > DNA replication > telomere replication > telomerase ribonucleoprotein complex (4); Cell cycle organisation > DNA replication > telomere replication > telomere integrity maintenance complex (5); Cell cycle organisation > DNA replication > telomere replication > telomeric dsDNA-binding protein (13)
